Organism: Aspergillus carbonarius ITEM 5010. Proteins placed by automatic annotation (unreviewed entries).

Member: very-long-chain (3R)-3-hydroxyacyl-CoA dehydratase (EC 4.2.1.134). Genes: ASPCADRAFT_20843 (A0A1R3R6W6), ASPCADRAFT_396178 (A0A1R3RQ83)
  a very-long-chain (3R)-3-hydroxyacyl-CoA = a very-long-chain (2E)-enoyl-CoA + H2O [RHEA:45812]
Member: very-long-chain 3-oxoacyl-CoA reductase (EC 1.1.1.330). Genes: ASPCADRAFT_203414 (A0A1R3RYS8)
  a very-long-chain (3R)-3-hydroxyacyl-CoA + NADP(+) = a very-long-chain 3-oxoacyl-CoA + NADPH + H(+) [RHEA:48680]

Pathway: fatty acid biosynthesis (lipid metabolism) in Aspergillus carbonarius ITEM 5010.
